# Protein export - Botrytis cinerea (gray mold)
KEGG pathway bfu03060
Organism: Botrytis cinerea (gray mold) (Eukaryotes > Fungi > Ascomycetes > Leotiomycetes)
Genes are placed on KEGG's reference pathway by orthology. The organism may not use every step.
Class: Genetic Information Processing > Folding, sorting and degradation

## Genes
  Bcoxa1 (BCIN_02g03930): Bcoxa1 [K03217]
  BCIN_04g03870: Bcsrp54 [K03106; EC 3.6.5.4]
  BCIN_03g02790: Bcsec61 [K10956]
  BCIN_05g01630: hypothetical protein [K09481]
  Bcsss1 (BCIN_01g01900): Bcsss1 [K07342]
  BCIN_07g01430: Bcsec62 [K12275]
  BCIN_10g03970: Bcsec63 [K09540]
  Bckar2 (BCIN_13g00960): Bckar2 [K09490; EC 5.6.1.10]
  BCIN_02g06420: hypothetical protein [K03104]
  BCIN_16g03660: Bcsrp72 [K03108]
  BCIN_07g01260: Bcsrp68 [K03107]
  BCIN_03g04610: Bcsec65 [K03105]
  BCIN_09g05030: Bcsrp101 [K13431]
  BCIN_16g03680: Bcsrp102 [K12272]
  Bcget3 (BCIN_09g00120): Bcget3 [K01551; EC 7.3.2.7, 7.3.-.-]
  Bcget4 (BCIN_16g03090): Bcget4 [K23387]
  BCIN_07g05120: hypothetical protein [K23388]
  Bcsgt2 (BCIN_11g02710): Bcsgt2 [K16365]
  BCIN_04g02040: hypothetical protein [K22384]
  BCIN_14g04660: hypothetical protein [K22386]
  BCIN_07g05770: Bcenv10 [K27164]
  BCIN_07g02320: Bcpho88 [K27165]
  BCIN_03g07490: hypothetical protein [K12946; EC 3.4.-.-]
  Bcspc2 (BCIN_15g01520): Bcspc2 [K12947; EC 3.4.-.-]
  Bcspc3 (BCIN_02g01430): Bcspc3 [K12948; EC 3.4.-.-]
  BCIN_11g06350: Bcsec11 [K13280; EC 3.4.21.89]
  Bcimp1 (BCIN_08g03280): Bcimp1 [K09647; EC 3.4.21.-]
  Bcimp2 (BCIN_01g00820): Bcimp2 [K09648; EC 3.4.21.-]
